Organism: Lotus japonicus
Source: MapMan bin assignment (PLAZA 5.0)

Genes assigned to this bin (16):
Lj5g0001004, Lj1g0007222, Lj1g0013658, Lj5g0011349, Lj1g0021723, Lj6g0007886, Lj4g0015701, Lj4g0014027, Lj5g0019912, Lj2g0004218, Lj1g0026201, Lj1g0005138, LjContig00155g0021054, LjContig00141g0007684, Lj3g0006324, Lj4g0020741

MapMan bin: RNA biosynthesis > transcriptional regulation > C2C2 transcription factor superfamily > transcription factor (BBX-CO)
Identifier: 15.5.1.2
Parent bin: RNA biosynthesis > transcriptional regulation > C2C2 transcription factor superfamily
